Phosphatidylinositol signaling pathway in Nyctereutes procyonoides

Class: Signal transduction. Proteins placed by automatic annotation (unreviewed entries).

Member. Genes: NYPRO_LOCUS4025 (A0A811Y0M6)
  1D-myo-inositol 3,4-bisphosphate + H2O = 1D-myo-inositol 3-phosphate + phosphate [RHEA:43388]
Member. Genes: NYPRO_LOCUS10137 (A0A811YLJ5)
  1D-myo-inositol 3,4-bisphosphate + H2O = 1D-myo-inositol 3-phosphate + phosphate [RHEA:43388]
  1D-myo-inositol 1,3,4-trisphosphate + H2O = 1D-myo-inositol 1,3-bisphosphate + phosphate [RHEA:43392]
